# Bordetella trematum F581

Carbohydrate-active enzymes of this genome, by CAZy family (locus or protein name [GenBank protein]).
Taxonomy ID: 123899
Lineage: cellular organisms; Bacteria; Pseudomonadati; Pseudomonadota; Betaproteobacteria; Burkholderiales; Alcaligenaceae; Bordetella
Glycoside Hydrolases (GH) in 17 proteins; GlycosylTransferases (GT) in 33 proteins; Carbohydrate Esterases (CE) in 1 proteins; Carbohydrate-Binding Modules (CBM) in 4 proteins

GH3
  BBB39_14350 [AZR94828.1]
GH8
  BBB39_06045 [AZR93381.1]
GH23
  BBB39_04640 [AZR93138.1]
  BBB39_00935 [AZR95926.1]
GH23+CBM50+CBM50
  BBB39_17635 [AZR95369.1]
GH24
  BBB39_09265 [AZR93940.1]
  BBB39_15245 [AZR94962.1]
GH31
  BBB39_17170 [AZR95291.1]
GH32
  BBB39_17775 (fragment) [AZR95394.1]
GH73
  BBB39_10925 [AZR94237.1]
GH102
  BBB39_19270 [AZR96318.1]
GH103
  BBB39_12810 [AZR94558.1]
  BBB39_07335 [AZR93608.1]
GH148
  BBB39_05945 [AZR93365.1]
GHnc
  BBB39_14685 [AZR94879.1]
  BBB39_18895 [AZR95589.1]
  BBB39_10610 [AZR94175.1]
GT1
  BBB39_01915 [AZR92659.1]
GT2
  BBB39_16510 [AZR95181.1]
  BBB39_05950 [AZR93366.1]
  BBB39_06030 [AZR93379.1]
  BBB39_12535 [AZR94509.1]
  BBB39_17585 [AZR95361.1]
  BBB39_05955 [AZR93367.1]
GT4
  BBB39_00880 [AZR92478.1]
  BBB39_02870 [AZR92831.1]
  BBB39_12545 [AZR94511.1]
  BBB39_02855 [AZR92828.1]
  BBB39_19665 [AZR95733.1]
  BBB39_12530 [AZR94508.1]
  BBB39_12520 [AZR94507.1]
  BBB39_02865 [AZR92830.1]
  BBB39_00535 [AZR92421.1]
  BBB39_02875 [AZR92832.1]
GT9
  BBB39_12500 [AZR94503.1]
  BBB39_00710 [AZR92449.1]
GT19
  BBB39_10685 [AZR94190.1]
GT26
  BBB39_05995 [AZR93372.1]
GT28
  BBB39_17295 [AZR95314.1]
GT30
  BBB39_00715 [AZR95920.1]
GT51
  BBB39_11810 [AZR96155.1]
  BBB39_18210 [AZR95470.1]
  BBB39_00385 [AZR92393.1]
GT104
  BBB39_14705 [AZR94882.1]
GT107+GT107
  BBB39_17085 [AZR96276.1]
GT119
  BBB39_17300 [AZR95315.1]
  BBB39_18960 [AZR95602.1]
GT121
  BBB39_00685 [AZR95918.1]
GTnc
  BBB39_17100 [AZR95279.1]
  BBB39_05940 [AZR93364.1]
CE11
  BBB39_17265 [AZR95308.1]
CBM50
  BBB39_02090 [AZR92690.1]
  BBB39_04375 [AZR95989.1]
  BBB39_09370 [AZR93958.1]